Pathway: Lipoic acid metabolism - Penaeus japonicus (kuruma prawn)
KEGG pathway pja00785
Organism: Penaeus japonicus (kuruma prawn) (Eukaryotes > Animals > other Arthropods > Crustaceans)
Projected from a reference pathway through KEGG orthologs, so not all of it need apply to this organism.
Class: Metabolism > Metabolism of cofactors and vitamins

Pyruvate oxidation, pyruvate => acetyl-CoA (module M00307, complete in this genome)
1. Pyruvate + Thiamin diphosphate => 2-(alpha-Hydroxyethyl)thiamine diphosphate. Pyruvate + Thiamin diphosphate <=> 2-(alpha-Hydroxyethyl)thiamine diphosphate + CO2 (R00014, EC 1.2.4.1). Catalysed by pyruvate dehydrogenase E1 component subunit alpha: 122253282; pyruvate dehydrogenase E1 component subunit beta: Pdhb (122242754).
2. 2-(alpha-Hydroxyethyl)thiamine diphosphate + Enzyme N6-(lipoyl)lysine <=> [Dihydrolipoyllysine-residue acetyltransferase] S-acetyldihydrolipoyllysine + Thiamin diphosphate (R03270, EC 1.2.4.1). Catalysed by pyruvate dehydrogenase E1 component subunit alpha: 122253282; pyruvate dehydrogenase E1 component subunit beta: Pdhb.
3. [Dihydrolipoyllysine-residue acetyltransferase] S-acetyldihydrolipoyllysine => Acetyl-CoA + Enzyme N6-(dihydrolipoyl)lysine. Acetyl-CoA + Enzyme N6-(dihydrolipoyl)lysine <=> CoA + [Dihydrolipoyllysine-residue acetyltransferase] S-acetyldihydrolipoyllysine (R02569, EC 2.3.1.12). Catalysed by pyruvate dehydrogenase E2 component (dihydrolipoyllysine-residue acetyltransferase): muc (122260834).
Alternative to steps 1-3: Pyruvate => Acetyl-CoA. Pyruvate + CoA + NAD+ <=> Acetyl-CoA + CO2 + NADH + H+ (R00209, EC 1.2.1.104). Catalysed by pyruvate dehydrogenase E1 component subunit alpha: 122253282; pyruvate dehydrogenase E1 component subunit beta: Pdhb; dihydrolipoyl dehydrogenase: 122250984; pyruvate dehydrogenase E2 component (dihydrolipoyllysine-residue acetyltransferase): muc.
4. Enzyme N6-(dihydrolipoyl)lysine <=> Enzyme N6-(lipoyl)lysine. Enzyme N6-(dihydrolipoyl)lysine + NAD+ <=> Enzyme N6-(lipoyl)lysine + NADH + H+ (R07618, EC 1.8.1.4). Catalysed by dihydrolipoyl dehydrogenase: 122250984.

Glycine cleavage system (module M00621, complete in this genome)
1. Glycine + Lipoylprotein <=> [Protein]-S8-aminomethyldihydrolipoyllysine + CO2 (R03425, EC 1.4.4.2). Catalysed by glycine cleavage system P protein (glycine dehydrogenase): 122248491, 122260382.
2. [Protein]-S8-aminomethyldihydrolipoyllysine + Tetrahydrofolate <=> Dihydrolipoylprotein + 5,10-Methylenetetrahydrofolate + Ammonia (R04125, EC 2.1.2.10). Catalysed by glycine cleavage system T protein (aminomethyltransferase): LOC122257971 (122257971).
3. Dihydrolipoylprotein <=> Lipoylprotein. Dihydrolipoylprotein + NAD+ <=> Lipoylprotein + NADH + H+ (R03815, EC 1.8.1.4). Catalysed by dihydrolipoyl dehydrogenase: 122250984.
4. From the substrate of step 2: Glycine + Tetrahydrofolate => Ammonia + 5,10-Methylenetetrahydrofolate. Glycine + Tetrahydrofolate + NAD+ <=> 5,10-Methylenetetrahydrofolate + Ammonia + CO2 + NADH + H+ (R01221, EC 1.4.1.27). Catalysed by glycine cleavage system P protein (glycine dehydrogenase): 122248491, 122260382; dihydrolipoyl dehydrogenase: 122250984; glycine cleavage system T protein (aminomethyltransferase): LOC122257971; glycine cleavage system H protein: ppl (122243156).

Lipoic acid biosynthesis, animals and bacteria, octanoyl-ACP => dihydrolipoyl-H => dihydrolipoyl-E2 (module M00883, complete in this genome)
1. Octanoyl-[acp] => [Glycine cleavage system H]-N6-octanoyl-L-lysine. Octanoyl-[acp] + Glycine cleavage system H <=> [Glycine cleavage system H]-N6-octanoyl-L-lysine + Acyl-carrier protein (R12428, EC 2.3.1.181). Catalysed by lipoyl(octanoyl) transferase 2: Lipt2 (122267092).
2. [Glycine cleavage system H]-N6-octanoyl-L-lysine => Dihydrolipoylprotein. [Glycine cleavage system H]-N6-octanoyl-L-lysine + [Fe-S] cluster scaffold protein carrying a [4Fe-4S]2+ cluster + 2 S-Adenosyl-L-methionine + 2 Reduced [2Fe-2S] ferredoxin + 8 H+ <=> Dihydrolipoylprotein + [Fe-S] cluster scaffold protein + 2 Hydrogen sulfide + 4 Fe2+ + 2 L-Methionine + 2 5'-Deoxyadenosine + 2 Oxidized [2Fe-2S] ferredoxin (R12424, EC 2.8.1.8). Catalysed by lipoyl synthase: Las (122258721).
3. Dihydrolipoylprotein => Enzyme N6-(dihydrolipoyl)lysine. Dihydrolipoylprotein + Lipoyl-carrier protein E2 <=> Glycine cleavage system H + Enzyme N6-(dihydrolipoyl)lysine (R12432, EC 2.3.1.204). Catalysed by lipoyltransferase 1: Lipt1 (122253451).

Lipoic acid biosynthesis, plants and bacteria, octanoyl-ACP => dihydrolipoyl-E2/H (module M00881, partly present)
1. Octanoyl-[acp] => [Lipoyl-carrier protein E2]-N6-octanoyl-L-lysine. Octanoyl-[acp] + Lipoyl-carrier protein E2 <=> [Lipoyl-carrier protein E2]-N6-octanoyl-L-lysine + Acyl-carrier protein (R12427, EC 2.3.1.181). Catalysed by lipoyltransferase 1: Lipt1.
2. [Lipoyl-carrier protein E2]-N6-octanoyl-L-lysine => Enzyme N6-(dihydrolipoyl)lysine. [Lipoyl-carrier protein E2]-N6-octanoyl-L-lysine + [Fe-S] cluster scaffold protein carrying a [4Fe-4S]2+ cluster + 2 S-Adenosyl-L-methionine + 2 Reduced [2Fe-2S] ferredoxin + 8 H+ <=> Enzyme N6-(dihydrolipoyl)lysine + [Fe-S] cluster scaffold protein + 2 Hydrogen sulfide + 4 Fe2+ + 2 L-Methionine + 2 5'-Deoxyadenosine + 2 Oxidized [2Fe-2S] ferredoxin (R12423, EC 2.8.1.8). Catalysed by lipoyl synthase: Las.
3. From the substrate of step 1: Octanoyl-[acp] => [Glycine cleavage system H]-N6-octanoyl-L-lysine. Reaction R12428 (Lipt2), as in step 1 of module M00883.
4. [Glycine cleavage system H]-N6-octanoyl-L-lysine => Dihydrolipoylprotein. Reaction R12424 (Las), as in step 2 of module M00883.

Further reactions
Links Enzyme N6-(dihydrolipoyl)lysine + 2-Methylpropanoyl-CoA and [Dihydrolipoyllysine-residue (2-methylpropanoyl)transferase] S-(2-methylpropanoyl)dihydrolipoyllysine. 2-Methylpropanoyl-CoA + Enzyme N6-(dihydrolipoyl)lysine <=> CoA + [Dihydrolipoyllysine-residue (2-methylpropanoyl)transferase] S-(2-methylpropanoyl)dihydrolipoyllysine (R02662, EC 2.3.1.168). Catalysed by 2-oxoisovalerate dehydrogenase E2 component (dihydrolipoyl transacylase): Dbct (122255313).
Links Enzyme N6-(dihydrolipoyl)lysine + (S)-2-Methylbutanoyl-CoA and [Dihydrolipoyllysine-residue (2-methylpropanoyl)transferase] S-(2-methylbutanoyl)dihydrolipoyllysine. (S)-2-Methylbutanoyl-CoA + Enzyme N6-(dihydrolipoyl)lysine <=> CoA + [Dihydrolipoyllysine-residue (2-methylpropanoyl)transferase] S-(2-methylbutanoyl)dihydrolipoyllysine (R03174, EC 2.3.1.168). Catalysed by 2-oxoisovalerate dehydrogenase E2 component (dihydrolipoyl transacylase): Dbct.
Links Enzyme N6-(dihydrolipoyl)lysine + 3-Methylbutanoyl-CoA and [Dihydrolipoyllysine-residue (2-methylpropanoyl)transferase] S-(3-methylbutanoyl)dihydrolipoyllysine. 3-Methylbutanoyl-CoA + Enzyme N6-(dihydrolipoyl)lysine <=> CoA + [Dihydrolipoyllysine-residue (2-methylpropanoyl)transferase] S-(3-methylbutanoyl)dihydrolipoyllysine (R04097, EC 2.3.1.168). Catalysed by 2-oxoisovalerate dehydrogenase E2 component (dihydrolipoyl transacylase): Dbct.
2-Oxoglutarate + Thiamin diphosphate => 3-Carboxy-1-hydroxypropyl-ThPP. 2-Oxoglutarate + Thiamin diphosphate <=> 3-Carboxy-1-hydroxypropyl-ThPP + CO2 (R00621, EC 1.2.4.2). Catalysed by 2-oxoglutarate dehydrogenase E1 component: Ogdh (122266673).
3-Carboxy-1-hydroxypropyl-ThPP + Enzyme N6-(lipoyl)lysine <=> [Dihydrolipoyllysine-residue succinyltransferase] S-succinyldihydrolipoyllysine + Thiamin diphosphate (R03316, EC 1.2.4.2). Catalysed by 2-oxoglutarate dehydrogenase E1 component: Ogdh.
Links Thiamin diphosphate + 3-Methyl-2-oxobutanoic acid and 2-Methyl-1-hydroxypropyl-ThPP. 3-Methyl-2-oxobutanoic acid + Thiamin diphosphate <=> 2-Methyl-1-hydroxypropyl-ThPP + CO2 (R07599, EC 1.2.4.4). Catalysed by 2-oxoisovalerate dehydrogenase E1 component subunit alpha: BckdhA (122248976); 2-oxoisovalerate dehydrogenase E1 component subunit beta: BckdhB (122254779).
Links 2-Methyl-1-hydroxypropyl-ThPP + Enzyme N6-(lipoyl)lysine and Thiamin diphosphate + [Dihydrolipoyllysine-residue (2-methylpropanoyl)transferase] S-(2-methylpropanoyl)dihydrolipoyllysine. 2-Methyl-1-hydroxypropyl-ThPP + Enzyme N6-(lipoyl)lysine <=> [Dihydrolipoyllysine-residue (2-methylpropanoyl)transferase] S-(2-methylpropanoyl)dihydrolipoyllysine + Thiamin diphosphate (R07600, EC 1.2.4.4). Catalysed by 2-oxoisovalerate dehydrogenase E1 component subunit alpha: BckdhA; 2-oxoisovalerate dehydrogenase E1 component subunit beta: BckdhB.
Links Thiamin diphosphate + 4-Methyl-2-oxopentanoate and 3-Methyl-1-hydroxybutyl-ThPP. 4-Methyl-2-oxopentanoate + Thiamin diphosphate <=> 3-Methyl-1-hydroxybutyl-ThPP + CO2 (R07601, EC 1.2.4.4). Catalysed by 2-oxoisovalerate dehydrogenase E1 component subunit alpha: BckdhA; 2-oxoisovalerate dehydrogenase E1 component subunit beta: BckdhB.
Links 3-Methyl-1-hydroxybutyl-ThPP + Enzyme N6-(lipoyl)lysine and Thiamin diphosphate + [Dihydrolipoyllysine-residue (2-methylpropanoyl)transferase] S-(3-methylbutanoyl)dihydrolipoyllysine. 3-Methyl-1-hydroxybutyl-ThPP + Enzyme N6-(lipoyl)lysine <=> [Dihydrolipoyllysine-residue (2-methylpropanoyl)transferase] S-(3-methylbutanoyl)dihydrolipoyllysine + Thiamin diphosphate (R07602, EC 1.2.4.4). Catalysed by 2-oxoisovalerate dehydrogenase E1 component subunit alpha: BckdhA; 2-oxoisovalerate dehydrogenase E1 component subunit beta: BckdhB.
Links Thiamin diphosphate + (S)-3-Methyl-2-oxopentanoic acid and 2-Methyl-1-hydroxybutyl-ThPP. (S)-3-Methyl-2-oxopentanoic acid + Thiamin diphosphate <=> 2-Methyl-1-hydroxybutyl-ThPP + CO2 (R07603, EC 1.2.4.4). Catalysed by 2-oxoisovalerate dehydrogenase E1 component subunit alpha: BckdhA; 2-oxoisovalerate dehydrogenase E1 component subunit beta: BckdhB.
Links 2-Methyl-1-hydroxybutyl-ThPP + Enzyme N6-(lipoyl)lysine and Thiamin diphosphate + [Dihydrolipoyllysine-residue (2-methylpropanoyl)transferase] S-(2-methylbutanoyl)dihydrolipoyllysine. 2-Methyl-1-hydroxybutyl-ThPP + Enzyme N6-(lipoyl)lysine <=> [Dihydrolipoyllysine-residue (2-methylpropanoyl)transferase] S-(2-methylbutanoyl)dihydrolipoyllysine + Thiamin diphosphate (R07604, EC 1.2.4.4). Catalysed by 2-oxoisovalerate dehydrogenase E1 component subunit alpha: BckdhA; 2-oxoisovalerate dehydrogenase E1 component subunit beta: BckdhB.
Thiamin diphosphate + 2-Oxoadipate => 4-Carboxy-1-hydroxybutyryl-ThPP. 2-Oxoadipate + Thiamin diphosphate <=> 4-Carboxy-1-hydroxybutyryl-ThPP + CO2 (R13166, EC 1.2.4.-). Catalysed by 2-oxoadipate dehydrogenase E1 component: 122264808.
4-Carboxy-1-hydroxybutyryl-ThPP + Enzyme N6-(lipoyl)lysine <=> [Dihydrolipoyllysine-residue succinyltransferase] S-glutaryldihydrolipoyllysine + Thiamin diphosphate (R13167, EC 1.2.4.-). Catalysed by 2-oxoadipate dehydrogenase E1 component: 122264808.
[Dihydrolipoyllysine-residue succinyltransferase] S-glutaryldihydrolipoyllysine => Enzyme N6-(dihydrolipoyl)lysine + Glutaryl-CoA. Glutaryl-CoA + Enzyme N6-(dihydrolipoyl)lysine <=> CoA + [Dihydrolipoyllysine-residue succinyltransferase] S-glutaryldihydrolipoyllysine (R02571, EC 2.3.1.61). Catalysed by 2-oxoglutarate dehydrogenase E2 component (dihydrolipoamide succinyltransferase): 122252444.
[Dihydrolipoyllysine-residue succinyltransferase] S-succinyldihydrolipoyllysine => Succinyl-CoA + Enzyme N6-(dihydrolipoyl)lysine. Succinyl-CoA + Enzyme N6-(dihydrolipoyl)lysine <=> CoA + [Dihydrolipoyllysine-residue succinyltransferase] S-succinyldihydrolipoyllysine (R02570, EC 2.3.1.61). Catalysed by 2-oxoglutarate dehydrogenase E2 component (dihydrolipoamide succinyltransferase): 122252444.
Lipoyl-AMP => Enzyme N6-(lipoyl)lysine. Lipoyl-AMP + Lipoyl-carrier protein E2 <=> Enzyme N6-(lipoyl)lysine + AMP (R12450). Catalysed by lipoyltransferase 1: Lipt1.

Modules complete in this genome
Glycine cleavage system (M00621)
Pyruvate oxidation, pyruvate => acetyl-CoA (M00307)
Lipoic acid biosynthesis, eukaryotes, octanoyl-ACP => dihydrolipoyl-H (M00882)
Lipoic acid biosynthesis, animals and bacteria, octanoyl-ACP => dihydrolipoyl-H => dihydrolipoyl-E2 (M00883)
